MapMan bin: Protein biosynthesis > organelle machinery > mitochondrial ribosome > small ribosomal subunit proteome > component mtRPS21 or psRPS21
Species: Magnolia biondii
Database: MapMan bin assignment (PLAZA 5.0)
Identifier: 17.7.1.2.18
Parent bin: Protein biosynthesis > organelle machinery > mitochondrial ribosome > small ribosomal subunit proteome

Genes assigned to this bin (1):
- MBI11_g19368_MAGBIO
